Organism: Davidia involucrata
Source: MapMan bin assignment (PLAZA 5.0)

Genes assigned to this bin (4):
Dinv21872, Dinv32123, Dinv36756, Dinv42311

MapMan bin: Nucleotide metabolism > pyrimidines > catabolism > cytidine deaminase
Identifier: 6.2.4.2
Parent bin: Nucleotide metabolism > pyrimidines > catabolism
